Pyrroloquinoline quinone biosynthesis in Paracoccus haematequi

Class: Cofactor biosynthesis. Proteins placed by automatic annotation (unreviewed entries).

Member: pyrroloquinoline-quinone synthase (EC 1.3.3.11). Genes: pqqC (PARHAE_01556, A0A3S4CIG3)
  6-(2-amino-2-carboxyethyl)-7,8-dioxo-1,2,3,4,7,8-hexahydroquinoline-2,4-dicarboxylate + 3 O2 = pyrroloquinoline quinone + 2 H2O2 + 2 H2O + H(+) [RHEA:10692]
Member: PqqA peptide cyclase (EC 1.21.98.4). Genes: albA (PARHAE_01558, A0A447ILR0)
  [PQQ precursor protein] + S-adenosyl-L-methionine = E-Y cross-linked-[PQQ precursor protein] + 5'-deoxyadenosine + L-methionine + H(+) [RHEA:56836]
Other members. Genes: pqqD (PARHAE_01557, A0A3S4GMR9), pqqB (PARHAE_01555, A0A447ILK2), pqqA (PARHAE_01554, A0A447ILM5)
